5-methoxycarbonylmethyl-2-thiouridine-tRNA biosynthesis in Anhinga anhinga

Class: tRNA modification. Proteins placed by automatic annotation (unreviewed entries).

Member: tRNA carboxymethyluridine synthase (EC 2.3.1.311). Genes: Elp3 (ANHANH_R09882, A0A851Q139)
  uridine(34) in tRNA + acetyl-CoA + S-adenosyl-L-methionine + H2O = 5-(carboxymethyl)uridine(34) in tRNA + 5'-deoxyadenosine + L-methionine + CoA + 2 H(+) [RHEA:61020]
Other members. Genes: Elp2 (ANHANH_R00771, A0A851PC74), Elp4 (ANHANH_R01051, A0A851PTQ7), Elp1 (ANHANH_R14250, A0A851PVN1), Urm1 (ANHANH_R11917, A0A851Q7H7), Elp6 (ANHANH_R02756, A0A851QJ72)
